PHAs Metabolism in Pelagicola litorisediminis CECT 8287
Subsystem of EMBL GEMs Pelagicola litorisediminis CECT 8287, a genome-scale metabolic model of Pelagicola litorisediminis CECT 8287. It holds 18 reactions and 1 gene.
The model file names no subsystems; reactions are grouped by the subsystem or pathway that their identifiers have in BiGG, VMH, KEGG or MetaCyc, so a group may be only a fragment of its pathway.

- (R)-3-Hydroxydecanoyl-[acyl-carrier protein] + Coenzyme A ⇌ Acyl carrier protein + (R)-Hydroxydecanoyl-CoA in the cytosol. 3 Hydroxyacyl ACPCoA Transacylase, no gene assigned.
- (R)-3-Hydroxytetradecanoyl-[acyl-carrier protein] + Coenzyme A ⇌ Acyl carrier protein + (R)-3-hydroxytetradecanoyl-coa in the cytosol. 3 Hydroxyacyl ACPCoA Transacylase, no gene assigned.
- (R)-3-hydroxytetradecanoyl-coa + Medium-chain length Polyhydroxyalkanoate growing. → Coenzyme A + C14:0-Medium-chain length Polyhydroxyalkanoate. in the cytosol. PHAPC140, encoded by WP_085893023.1.
- Coenzyme A + C14:0-Medium-chain length Polyhydroxyalkanoate. → (R)-3-hydroxytetradecanoyl-coa + Medium-chain length Polyhydroxyalkanoate growing. in the cytosol. DPHAPC140, no gene assigned.
- 3-Oxotetradecanoyl-CoA + H+ + Nicotinamide adenine dinucleotide phosphate - reduced ⇌ Nicotinamide adenine dinucleotide phosphate + (R)-3-hydroxytetradecanoyl-coa in the cytosol. 3R  3 Hydroxyacyl CoANADP oxidoreductase (EC 1.1.1.36), no gene assigned.
- (R)-Hydroxydecanoyl-CoA + Medium-chain length Polyhydroxyalkanoate growing. → Coenzyme A + C10:0-Medium-chain length Polyhydroxyalkanoate. in the cytosol. PHAPC100, encoded by WP_085893023.1.
- Coenzyme A + C10:0-Medium-chain length Polyhydroxyalkanoate. → (R)-Hydroxydecanoyl-CoA + Medium-chain length Polyhydroxyalkanoate growing. in the cytosol. DPHAPC100, no gene assigned.
- 3-Oxodecanoyl-CoA + H+ + Nicotinamide adenine dinucleotide phosphate - reduced ⇌ Nicotinamide adenine dinucleotide phosphate + (R)-Hydroxydecanoyl-CoA in the cytosol. 3R  3 Hydroxyacyl CoANADP oxidoreductase (EC 1.1.1.36), no gene assigned.
- (R)-3-Hydroxydodecanoyl-CoA + Medium-chain length Polyhydroxyalkanoate growing. → Coenzyme A + C12:0-Medium-chain length Polyhydroxyalkanoate. in the cytosol. PHAPC120, encoded by WP_085893023.1.
- Coenzyme A + C12:0-Medium-chain length Polyhydroxyalkanoate. → (R)-3-Hydroxydodecanoyl-CoA + Medium-chain length Polyhydroxyalkanoate growing. in the cytosol. DPHAPC120, no gene assigned.
- (R)-Hydroxydodecanoyl-5-en-CoA + Medium-chain length Polyhydroxyalkanoate growing. → Coenzyme A + C12:1-Medium-chain length Polyhydroxyalkanoate. in the cytosol. PHAPC121, encoded by WP_085893023.1.
- Coenzyme A + C12:1-Medium-chain length Polyhydroxyalkanoate. → (R)-Hydroxydodecanoyl-5-en-CoA + Medium-chain length Polyhydroxyalkanoate growing. in the cytosol. DPHAPC121, no gene assigned.
- (R)-3-hydroxy-cis-myristol-7-eoyl-CoA + Medium-chain length Polyhydroxyalkanoate growing. → Coenzyme A + C14:1-Medium-chain length Polyhydroxyalkanoate. in the cytosol. PHAPC141, encoded by WP_085893023.1.
- Coenzyme A + C14:1-Medium-chain length Polyhydroxyalkanoate. → (R)-3-hydroxy-cis-myristol-7-eoyl-CoA + Medium-chain length Polyhydroxyalkanoate growing. in the cytosol. DPHAPC141, no gene assigned.
- (R)-Hydroxyhexanoyl-CoA + Medium-chain length Polyhydroxyalkanoate growing. → Coenzyme A + C6:0-Medium-chain length Polyhydroxyalkanoate in the cytosol. PHAPC60, encoded by WP_085893023.1.
- Coenzyme A + C6:0-Medium-chain length Polyhydroxyalkanoate → (R)-Hydroxyhexanoyl-CoA + Medium-chain length Polyhydroxyalkanoate growing. in the cytosol. DPHAPC60, no gene assigned.
- (R)-Hydroxyoctanoyl-CoA + Medium-chain length Polyhydroxyalkanoate growing. → Coenzyme A + C8:0-Medium-chain length Polyhydroxyalkanoate. in the cytosol. PHAPC80, encoded by WP_085893023.1.
- Coenzyme A + C8:0-Medium-chain length Polyhydroxyalkanoate. → (R)-Hydroxyoctanoyl-CoA + Medium-chain length Polyhydroxyalkanoate growing. in the cytosol. DPHAPC80, no gene assigned.